One subsystem of AGORA2 Halococcus morrhuae DSM1307, a genome-scale metabolic model of Halococcus morrhuae DSM1307, version 2.01: 6 reactions and 7 genes.
Reactions are grouped by the subsystem they have in other AGORA2 strains.

- H+ + Oxaloacetate → CO2 + Pyruvate in the cytoplasm. Oxaloacetate Decarboxylase (EC 1.1.1.38, 1.1.1.40, 4.1.1.-, 4.1.1.3), encoded by g.224181.CDS.2117.
- ATP + H+ + Propionate → Propinol adenylate + Diphosphate in the cytoplasm. Propanoate:CoA ligase (AMP-forming) irreversible, encoded by g.224181.CDS.1127 or g.224181.CDS.1653 or g.224181.CDS.2033 or g.224181.CDS.2529.
- Propinol adenylate + CoA ⇌ AMP + H+ + Propanoyl-CoA in the cytoplasm. Propinol Adenylate:Coa Ligase (AMP-Forming) Ec:6.2.1.17 Ec:6.2.1.1, encoded by g.224181.CDS.2529 or g.224181.CDS.2033 or g.224181.CDS.1653 or g.224181.CDS.1127.
- ATP + D-glycerate → 3-Phospho-D-glycerate + ADP + H+ in the cytoplasm. ATP:(R)-Glycerate 3-Phosphotransferase Ec:2.7.1.31, encoded by g.224181.CDS.2409.
- Isocitrate + NADP+ ⇌ oxalatosuccinate(3-) + H+ + NADPH in the cytoplasm. Isocitrate:NADP+ Oxidoreductase (Decarboxylating) Ec:1.1.1.42, encoded by g.224181.CDS.2011.
- oxalatosuccinate(3-) + H+ → 2-Oxoglutarate + CO2 in the cytoplasm. Oxalosuccinate:NADP+ Oxidoreductase (Decarboxylating) Ec:1.1.1.42, encoded by g.224181.CDS.2011.

Subsystem: Unassigned